Phospholipid metabolism in Tenuifilum thalassicum

Class: Lipid metabolism. Proteins placed by automatic annotation (unreviewed entries).

Member: acyl phosphate:glycerol-3-phosphate acyltransferase (EC 2.3.1.275). Genes: plsY (FHG85_09145, A0A7D4C9V8)
  an acyl phosphate + sn-glycerol 3-phosphate = a 1-acyl-sn-glycero-3-phosphate + phosphate [RHEA:34075]
Member: phosphate acyltransferase (EC 2.3.1.274). Genes: plsX (FHG85_12200, A0A7D3XXH4)
  a fatty acyl-[ACP] + phosphate = an acyl phosphate + holo-[ACP] [RHEA:42292]
